Organism: Stenotrophomonas koreensis. Proteins placed by automatic annotation (unreviewed entries).

Sub-pathway: 5-aminolevulinate from L-glutamyl-tRNA(Glu)
Step 1 of 2: glutamyl-tRNA reductase (EC 1.2.1.70). Genes: hemA (ABB25_12780, A0A0R0BMS6)
  (S)-4-amino-5-oxopentanoate + tRNA(Glu) + NADP(+) = L-glutamyl-tRNA(Glu) + NADPH + H(+) [RHEA:12344]
Step 2 of 2: glutamate-1-semialdehyde 2,1-aminomutase (EC 5.4.3.8). Genes: hemL (ABB25_11465, A0A0R0BRK8)
  (S)-4-amino-5-oxopentanoate = 5-aminolevulinate [RHEA:14265]

Sub-pathway: coproporphyrinogen-III from 5-aminolevulinate
Step 1 of 4: porphobilinogen synthase (EC 4.2.1.24). Genes: ABB25_13880 (A0A0R0BAI9)
  2 5-aminolevulinate = porphobilinogen + 2 H2O + H(+) [RHEA:24064]
Step 2 of 4: hydroxymethylbilane synthase (EC 2.5.1.61). Genes: hemC (ABB25_02070, A0A0R0BSS8)
  4 porphobilinogen + H2O = hydroxymethylbilane + 4 NH4(+) [RHEA:13185]
Step 3 of 4: uroporphyrinogen-III synthase (EC 4.2.1.75). Genes: ABB25_06710 (A0A0R0BMI0)
  hydroxymethylbilane = uroporphyrinogen III + H2O [RHEA:18965]
Step 4 of 4: uroporphyrinogen decarboxylase (EC 4.1.1.37). Genes: hemE (ABB25_13135, A0A0R0BBZ0)
  uroporphyrinogen III + 4 H(+) = coproporphyrinogen III + 4 CO2 [RHEA:19865]

Sub-pathway: protoporphyrinogen-IX from coproporphyrinogen-III (AdoMet route)
Step 1 of 1: coproporphyrinogen dehydrogenase (EC 1.3.98.3). Genes: ABB25_03885 (A0A0R0C1Z8)
  coproporphyrinogen III + 2 S-adenosyl-L-methionine = protoporphyrinogen IX + 2 5'-deoxyadenosine + 2 L-methionine + 2 CO2 [RHEA:15425]

Sub-pathway: protoporphyrinogen-IX from coproporphyrinogen-III (O2 route)
Step 1 of 1: coproporphyrinogen oxidase (EC 1.3.3.3). Genes: hemF (ABB25_11620, A0A0R0BE11)
  coproporphyrinogen III + O2 + 2 H(+) = protoporphyrinogen IX + 2 CO2 + 2 H2O [RHEA:18257]

Sub-pathway: protoporphyrin-IX from protoporphyrinogen-IX
Step 1 of 1. Genes: ABB25_05340 (A0A0R0BPC3)
  protoporphyrinogen IX + 3 A = protoporphyrin IX + 3 AH2 [RHEA:62000]

Pathway: protoporphyrin-IX biosynthesis (porphyrin-containing compound metabolism) in Stenotrophomonas koreensis.
